Pathway: Integrin signaling - Seriola lalandi dorsalis (Yellowtail amberjack)
KEGG pathway slal04518
Organism: Seriola lalandi dorsalis (Yellowtail amberjack) (Eukaryotes > Animals > Fishes > other Teleostei)
Genes are placed on KEGG's reference pathway by orthology. The organism may not use every step.

## Interactions and regulation (reference wiring, genes placed by orthology)
- lamc3 group (lamc3, lamb4, lama1, lama2, lama5, lama3, lama4, lamb1a, lamb2, lamb2l, lamb3, lamc1, lamc2, 111669094 [LAMB1]) activates the complex of itgb1a/111668415 [ITGB1] + itga3b/111665388 [ITGA3].
- vcam1b activates the complex of itga9 + itgb1a/111668415 [ITGB1].
- 111652560 [FN1]/111668768 [FN1] activates the complex of itgb1a/111668415 [ITGB1] + itga5/111668658 [ITGA5].
- 111652560 [FN1]/111668768 [FN1] activates the complex of itgav + itgb1a/111668415 [ITGB1].
- col1a1b group (col1a1b, col1a2, col1a1a, col2a1a, col2a1b, col4a1, col4a2, col4a3, col4a4, col4a6, col4a5, col6a3, col6a2, col6a1, col9a1c, col9a1b, col9a1a, col9a3, col9a2, 111654436 [COL4A], 111654459 [COL4A], 111651243 [COL6A], 111657450 [COL6A], 111657451 [COL6A]) activates the complex of itgb1a/111668415 [ITGB1] + itga1.
- lamc3 group activates the complex of itgb1a/111668415 [ITGB1] + itga1.
- col1a1b group activates the complex of itga2.2 + itgb1a/111668415 [ITGB1].
- lamc3 group activates the complex of itga2.2 + itgb1a/111668415 [ITGB1].
- chad activates the complex of itga2.2 + itgb1a/111668415 [ITGB1].
- reln activates the complex of itgb1a/111668415 [ITGB1] + itga3b/111665388 [ITGA3].
- thbs3a group (thbs3a, thbs4b, thbs2a, thbs4a, comp, thbs1b, thbs1a, 111655230 [THBS2S]) activates the complex of itgb1a/111668415 [ITGB1] + itga3b/111665388 [ITGA3].
- lamc3 group activates the complex of itgb1a/111668415 [ITGB1] + itga6a/111648309 [ITGA6]/111671107 [ITGA6].
- tncb group (tncb, tnn, tnr, tnca, 111665725 [TN]) activates the complex of itga9 + itgb1a/111668415 [ITGB1].
- vcam1b activates the complex of itgb1a/111668415 [ITGB1] + itga4.
- 111651278 [ICAM1] activates the complex of 111660400 [ITGAL]/111660426 [ITGAL] + itgb2.
- c3 activates the complex of 111658703 [ITGAM] + itgb2.
- 111651278 [ICAM1] activates the complex of 111658703 [ITGAM] + itgb2.
- fga/fgb/fgg activates the complex of 111658703 [ITGAM] + itgb2.
- 111652560 [FN1]/111668768 [FN1] activates the complex of itga8 + itgb1a/111668415 [ITGB1].
- vtnb/vtna activates the complex of itga8 + itgb1a/111668415 [ITGB1].
- tncb group activates the complex of itga8 + itgb1a/111668415 [ITGB1].
- fbn1 activates the complex of itgb1a/111668415 [ITGB1] + itga5/111668658 [ITGA5].
- thbs3a group activates the complex of itgb1a/111668415 [ITGB1] + itga5/111668658 [ITGA5].
- vtnb/vtna activates the complex of itgav + itgb1a/111668415 [ITGB1].
- vtnb/vtna activates the complex of itgav + itgb3/itgb3a.
- 111652560 [FN1]/111668768 [FN1] activates the complex of itgav + itgb3/itgb3a.
- vwf activates the complex of itgav + itgb3/itgb3a.
- col1a1b group activates the complex of itga10 + itgb1a/111668415 [ITGB1].
- col1a1b group activates the complex of itga11a/111655057 [ITGA11] + itgb1a/111668415 [ITGB1].
- lamc3 group activates the complex of itgb1a/111668415 [ITGB1] + itga7.
- lamc3 group activates the complex of itga6a/111648309 [ITGA6]/111671107 [ITGA6] + itgb4.
- 111652560 [FN1]/111668768 [FN1] activates itga4.
- 111652560 [FN1]/111668768 [FN1] activates the complex of itgb1a/111668415 [ITGB1] + itga4.
- thbs3a group activates the complex of itgb1a/111668415 [ITGB1] + itga4.
- vcam1b activates itga4.
- c3 activates itgb2.
- 111651278 [ICAM1] activates itgb2.
- fga/fgb/fgg activates itgb2.
- vcam1b activates itgb2.
- fga/fgb/fgg activates itgb2.
- The complex of npnta/111661038 [NPNT] + frem2 group (frem2, frem1a, frem1b, 111657808 [FREM1_2]) + fras1 activates the complex of itga8 + itgb1a/111668415 [ITGB1].
- 111652560 [FN1]/111668768 [FN1] activates the complex of itga2b + itgb3/itgb3a.
- vwf activates the complex of itga2b + itgb3/itgb3a.
- thbs3a group activates the complex of itga2b + itgb3/itgb3a.
- fga/fgb/fgg activates the complex of itga2b + itgb3/itgb3a.
- thbs3a group activates the complex of itgav + itgb3/itgb3a.
- vtnb/vtna activates the complex of itgav + itgb5.
- fga/fgb/fgg activates the complex of itgav + itgb3/itgb3a.
- tgfb1a activates the complex of itgav + itgb5.
- 111652560 [FN1]/111668768 [FN1] activates itgb2.
- vtnb/vtna activates the complex of itga2b + itgb3/itgb3a.
- 111652560 [FN1]/111668768 [FN1] activates the complex of itgb6 + itgav.
- tncb group activates the complex of itgb6 + itgav.
- 111652560 [FN1]/111668768 [FN1] activates itgav.
- tgfb1a activates the complex of itgb6 + itgav.
- tgfb1a activates itgav.
- chad group (lamc3, chad, col1a1b, col1a2, col1a1a, col2a1a, col2a1b, col4a1, col4a2, col4a3, col4a4, col4a6, col4a5, col6a3, col6a2, col6a1, col9a1c, col9a1b, col9a1a, col9a3, col9a2, thbs3a, thbs4b, thbs2a, thbs4a, comp, frem2, frem1a, frem1b, fbn1, fga, fgb, fgg, lamb4, npnta, lama1, lama2, tncb, tnn, tnr, tnca, lama5, lama3, lama4, lamb1a, lamb2, lamb2l, lamb3, lamc1, lamc2, reln, tgfb1a, thbs1b, thbs1a, c3, vcam1b, vtnb, vtna, vwf, fras1, 111654436 [COL4A], 111654459 [COL4A], 111651243 [COL6A], 111657450 [COL6A], 111657451 [COL6A], 111655230 [THBS2S], 111657808 [FREM1_2], 111652560 [FN1], 111668768 [FN1], 111661038 [NPNT], 111665725 [TN], 111651278 [ICAM1], 111669094 [LAMB1]) activates the complex of itgb1a group (itgb1a, itgb2, itgb3, itgb3a, itgb4, itgb5, itgb6, 111668415 [ITGB1]) + itga11a group (itga11a, itga6a, itga1, itga2.2, itga2b, itga3b, itga4, itga5, itga7, itga9, itgav, itga10, itga8, 111655057 [ITGA11], 111648309 [ITGA6], 111671107 [ITGA6], 111665388 [ITGA3], 111668658 [ITGA5], 111660400 [ITGAL], 111660426 [ITGAL], 111658703 [ITGAM]).
- The complex of itgb1a group + itga11a group activates flna/flnba, tln2a/tln1/tln2b, vcl/111658188 [VCL], pxnb/111670942 [PXN], actn4/actn1, fermt2 group (fermt2, fermt1, fermt3b, 111650684 [FERMT2]), the complex of parvg/parvb/parvaa + ilk, ptk2aa/111657213 [PTK2] and src.
- pxnb/111670942 [PXN] activates actb2/actb1/111651354 [ACTB_G1].
- vcl/111658188 [VCL] activates actb2/actb1/111651354 [ACTB_G1].
- tln2a/tln1/tln2b activates actb2/actb1/111651354 [ACTB_G1].
- flna/flnba activates actb2/actb1/111651354 [ACTB_G1].
- The complex of parvg/parvb/parvaa + ilk activates actb2/actb1/111651354 [ACTB_G1] and arhgef6.
- arhgef6 activates rac1a group (rac1a, rac3b, 111667536 [RAC1], 111671871 [RAC2]) and cdc42 group (cdc42, cdc42l, 111654176 [CDC42], 111665702 [CDC42]).
- cdc42 group indirectly activates actb2/actb1/111651354 [ACTB_G1].
- rac1a group indirectly activates actb2/actb1/111651354 [ACTB_G1].
- actn4/actn1 activates actb2/actb1/111651354 [ACTB_G1].
- src activates pik3r1 group (pik3r1, pik3r2, pik3r3b, pik3cb, pik3cd, 111649932 [PIK3R1_2_3], 111651451 [PIK3R1_2_3], 111670553 [PIK3R1_2_3], 111661265 [PIK3CA_B_D], 111671654 [PIK3CA_B_D], 111673607 [PIK3CA_B_D]).
- pik3r1 group indirectly activates akt3a group (akt3a, akt3b, akt2, akt1, 111653974 [AKT]).
- akt3a group activates mtor by phosphorylation.
- ptk2aa/111657213 [PTK2] activates pik3r1 group.
- ilk inhibits gsk3ba by phosphorylation.
- ilk activates akt3a group by phosphorylation.
- gsk3ba inhibits ctnnb1/111659284 [CTNNB1] by phosphorylation.
- ctnnb1/111659284 [CTNNB1] indirectly activates ccnd1 group (ccnd1, ccndx, ccnd2a, ccnd3, 111647809 [CCND1], 111670038 [CCND1], 111660040 [CCND2]).
- egf group (egf, vegfc, vegfd, hgfb, igf3, igf1, pdgfab, pdgfba, pgfb, pdgfc, pdgfd, vegfaa, vegfab, 111665367 [VEGFC_D], 111671911 [HGF], 111673426 [PDGFA], 111672600 [PGF]) activates egfra group (egfra, erbb2, flt1, kdrl, flt4, igf1ra, kdr, met, pdgfra, pdgfrb, 111647380 [EGFR], 111672288 [IGF1R], 111671142 [PDGFRB]).
- egfra group binds nck2a.

## Genes
- 111661265: phosphatidylinositol 4,5-bisphosphate 3-kinase catalytic subunit alpha isoform [K00922; EC 2.7.1.153]
- pik3cb (111668884): phosphatidylinositol 4,5-bisphosphate 3-kinase catalytic subunit beta isoform [K00922; EC 2.7.1.153]
- pik3cd (111670636): phosphatidylinositol 4,5-bisphosphate 3-kinase catalytic subunit delta isoform [K00922; EC 2.7.1.153]
- 111671654: phosphatidylinositol 4,5-bisphosphate 3-kinase catalytic subunit alpha isoform-like isoform X1 [K00922; EC 2.7.1.153]
- 111673607: phosphatidylinositol 4,5-bisphosphate 3-kinase catalytic subunit alpha isoform-like isoform X1 [K00922; EC 2.7.1.153]
- ctnnb1 (111658073): catenin beta-1 [K02105]
- 111659284: catenin beta 1 [K02105]
- 111649932: phosphoinositide-3-kinase regulatory subunit alpha/beta/delta [K02649]
- 111651451: phosphoinositide-3-kinase regulatory subunit alpha/beta/delta [K02649]
- pik3r1 (111666834): phosphatidylinositol 3-kinase regulatory subunit alpha isoform X1 [K02649]
- 111670553: phosphoinositide-3-kinase regulatory subunit alpha/beta/delta [K02649]
- pik3r2 (111671089): phosphoinositide-3-kinase regulatory subunit alpha/beta/delta [K02649]
- pik3r3b (111671597): phosphatidylinositol 3-kinase regulatory subunit gamma isoform X1 [K02649]
- gsk3ba (111662131): glycogen synthase kinase-3 beta isoform X1 [K03083; EC 2.7.11.26]
- vwf (111653371): von Willebrand factor isoform X1 [K03900]
- fga (111668168): fibrinogen alpha chain isoform X1 [K03903]
- fgb (111668171): fibrinogen beta chain [K03904]
- fgg (111663234): fibrinogen gamma chain [K03905]
- c3 (111665554): complement C3 [K03990]
- egf (111648180): pro-epidermal growth factor [K04357]
- pdgfab (111667551): platelet-derived growth factor subunit A [K04359]
- 111673426: platelet-derived growth factor subunit A [K04359]
- 111647380: melanoma receptor tyrosine-protein kinase-like [K04361; EC 2.7.10.1]
- egfra (111652941): epidermal growth factor receptor [K04361; EC 2.7.10.1]
- pdgfra (111644345): platelet-derived growth factor receptor alpha [K04363; EC 2.7.10.1]
- 111667536: ras-related C3 botulinum toxin substrate 1-like [K04392]
- rac1a (111672005): ras-related C3 botulinum toxin substrate 1 [K04392]
- 111654176: cell division control protein 42 homolog isoform X1 [K04393]
- 111665702: cell division control protein 42 homolog [K04393]
- cdc42 (111668623): cell division control protein 42 homolog isoform X1 [K04393]
- cdc42l (111669926): cell division control protein 42 homolog [K04393]
- flna (111654847): filamin-A-like [K04437]
- akt3a (111645313): RAC-gamma serine\/threonine-protein kinase [K04456; EC 2.7.11.1]
- 111653974: RAC-beta serine\/threonine-protein kinase-like [K04456; EC 2.7.11.1]
- akt3b (111659458): RAC-gamma serine\/threonine-protein kinase-like [K04456; EC 2.7.11.1]
- akt2 (111665447): RAC-beta serine\/threonine-protein kinase [K04456; EC 2.7.11.1]
- akt1 (111673263): RAC-alpha serine/threonine-protein kinase isoform X1 [K04456; EC 2.7.11.1]
- 111647809: G1/S-specific cyclin-D1 [K04503]
- ccnd1 (111669291): G1/S-specific cyclin-D1 [K04503]
- 111670038: G1/S-specific cyclin-D1 [K04503]
- thbs3a (111646952): thrombospondin-3 [K04659]
- 111655230: thrombospondin-2-like [K04659]
- thbs4b (111656804): thrombospondin-4-B [K04659]
- thbs2a (111659012): thrombospondin-2 isoform X1 [K04659]
- thbs4a (111660320): thrombospondin-4-B-like [K04659]
- comp (111670005): cartilage oligomeric matrix protein [K04659]
- erbb2 (111652260): receptor tyrosine-protein kinase erbB-2 [K05083; EC 2.7.10.1]
- igf1ra (111653328): insulin-like growth factor 1 receptor [K05087; EC 2.7.10.1]
- 111672288: insulin-like growth factor 1 receptor isoform X1 [K05087; EC 2.7.10.1]
- pdgfrb (111646633): platelet-derived growth factor receptor beta [K05089; EC 2.7.10.1]
- 111671142: platelet-derived growth factor receptor beta-like [K05089; EC 2.7.10.1]
- flt1 (111662923): vascular endothelial growth factor receptor 1 isoform X1 [K05096; EC 2.7.10.1]
- kdrl (111666345): vascular endothelial growth factor receptor kdr-like [K05096; EC 2.7.10.1]
- flt4 (111652030): vascular endothelial growth factor receptor 3 [K05097; EC 2.7.10.1]
- kdr (111644356): vascular endothelial growth factor receptor 2 isoform X1 [K05098; EC 2.7.10.1]
- met (111672169): hepatocyte growth factor receptor [K05099; EC 2.7.10.1]
- vegfaa (111664160): vascular endothelial growth factor A [K05448]
- vegfab (111672585): vascular endothelial growth factor A isoform X1 [K05448]
- vegfc (111647606): vascular endothelial growth factor C [K05449]
- vegfd (111651654): vascular endothelial growth factor D isoform X1 [K05449]
- 111665367: vascular endothelial growth factor C/D [K05449]
- pdgfc (111648147): platelet-derived growth factor C [K05450]
- pdgfd (111655272): platelet-derived growth factor D [K05450]
- igf3 (111658878): insulin-like growth factor 1 [K05459]
- igf1 (111664700): insulin-like growth factor I [K05459]
- hgfb (111653388): hepatocyte growth factor [K05460]
- 111671911: hepatocyte growth factor [K05460]
- lamc1 (111651472): laminin subunit gamma-1 [K05635]
- lamb1a (111649694): laminin, beta 1 [K05636]
- 111669094: laminin, beta 1 [K05636]
- lama1 (111644958): laminin subunit alpha-1 [K05637]
- lama2 (111661403): laminin subunit alpha-2 [K05637]
- actb2 (111647584): actin, cytoplasmic 1 [K05692]
- 111651354: actin beta/gamma 1 [K05692]
- actb1 (111673001): actin, cytoplasmic 1 [K05692]
- actn4 (111657978): alpha-actinin-4 isoform X1 [K05699]
- actn1 (111665914): alpha-actinin-1 isoform X1 [K05699]
- vcl (111657104): vinculin isoform X1 [K05700]
- 111658188: vinculin-like isoform X1 [K05700]
- src (111644184): proto-oncogene tyrosine-protein kinase Src isoform X1 [K05704; EC 2.7.10.2]
- src (111660679): proto-oncogene tyrosine-protein kinase Src isoform X1 [K05704; EC 2.7.10.2]
- 111652560: fibronectin-like isoform X1 [K05717]
- 111668768: fibronectin-like [K05717]
- 111660400: integrin alpha-M-like [K05718]
- 111660426: LOW QUALITY PROTEIN: integrin alpha-X-like [K05718]
- itgb1a (111659838): integrin beta-1-like isoform X1 [K05719]
- 111668415: integrin beta-1-like isoform X1 [K05719]
- 111657213: focal adhesion kinase 1-like [K05725; EC 2.7.10.2]
- ptk2aa (111662376): focal adhesion kinase 1 isoform X1 [K05725; EC 2.7.10.2]
- arhgef6 (111666346): Rho guanine nucleotide exchange factor 6 [K05729]
- pxnb (111644953): paxillin [K05760]
- 111670942: paxillin [K05760]
- col1a1b (111656147): collagen type I alpha [K06236]
- col1a2 (111656921): collagen alpha-2(I) chain isoform X1 [K06236]
- col1a1a (111662465): collagen type I alpha [K06236]
- 111654436: collagen alpha-4(IV) chain-like [K06237]
- 111654459: collagen alpha-1(IV) chain-like [K06237]
- col4a1 (111662056): collagen alpha-1(IV) chain [K06237]
- col4a2 (111662170): collagen alpha-2(IV) chain isoform X1 [K06237]
- col4a3 (111663337): collagen alpha-5(IV) chain-like [K06237]
- col4a4 (111663383): collagen alpha-4(IV) chain-like [K06237]
- col4a6 (111667112): collagen alpha-6(IV) chain isoform X1 [K06237]
- col4a5 (111667113): collagen alpha-5(IV) chain isoform X1 [K06237]
- 111651243: collagen alpha-2(VI) chain-like [K06238]
- 111657450: collagen alpha-6(VI) chain-like isoform X1 [K06238]
- 111657451: collagen alpha-6(VI) chain-like [K06238]
- col6a3 (111663425): collagen alpha-3(VI) chain isoform X1 [K06238]
- col6a2 (111666462): collagen alpha-2(VI) chain-like isoform X1 [K06238]
- col6a1 (111666464): collagen alpha-1(VI) chain [K06238]
- lama5 (111644198): laminin subunit alpha-5 [K06240]
- lama3 (111669116): laminin, alpha 3/5 [K06240]
- lama3 (111670470): laminin subunit alpha-3 [K06240]
- lama4 (111672906): laminin subunit alpha-4 [K06241]
- lamb2 (111661876): laminin subunit beta-2 [K06243]
- lamb2l (111661935): laminin, beta 2 [K06243]
- lamb3 (111668559): laminin subunit beta-3 [K06244]
- lamb4 (111649693): laminin, beta 4 [K06245]
- lamc2 (111649850): laminin subunit gamma-2 [K06246]
- lamc3 (111668066): laminin subunit gamma-3 [K06247]
- chad (111655424): chondroadherin [K06248]
- reln (111661651): reelin [K06249; EC 3.4.21.-]
- vtnb (111647424): vitronectin-like [K06251]
- vtna (111668127): vitronectin-like isoform X1 [K06251]
- tncb (111648049): tenascin [K06252]
- tnn (111654446): tenascin-N isoform X1 [K06252]
- tnr (111654456): tenascin-R [K06252]
- 111665725: tenascin [K06252]
- tnca (111666021): tenascin [K06252]
- tln2a (111659112): talin-2 isoform X1 [K06271]
- tln1 (111659609): talin-1 isoform X1 [K06271]
- tln2b (111667065): talin-2-like [K06271]
- ilk (111653646): integrin-linked protein kinase [K06272; EC 2.7.11.1]
- ilk (111666302): integrin-linked protein kinase-like [K06272; EC 2.7.11.1]
- parvg (111650377): gamma-parvin [K06275]
- parvb (111650408): beta-parvin isoform X1 [K06275]
- parvaa (111653082): alpha-parvin [K06275]
- 111658703: integrin alpha-M-like [K06461]
- itgb2 (111663463): integrin beta-2-like [K06464]
- itga2b (111657524): integrin alpha-IIb-like [K06476]
- itga1 (111656795): integrin alpha-1 [K06480]
- itga2.2 (111654928): integrin alpha-2 [K06481]
- 111665388: integrin alpha-3-like isoform X1 [K06482]
- itga3b (111672042): integrin alpha-3 [K06482]
- itga4 (111665788): integrin alpha-4 [K06483]
- itga5 (111661895): integrin alpha-5-like [K06484]
- 111668658: integrin alpha-5-like [K06484]
- 111648309: integrin alpha-6-like [K06485]
- itga6a (111668527): integrin alpha-6 isoform X1 [K06485]
- 111671107: integrin alpha-6-like isoform X1 [K06485]
- itgav (111659520): LOW QUALITY PROTEIN: integrin alpha-V [K06487]
- 111651278: vascular cell adhesion protein 1-like [K06490]
- itgb3 (111657078): integrin beta-3 isoform X1 [K06493]
- itgb3a (111658453): integrin beta-3-like [K06493]
- itgb4 (111667085): integrin beta-4 [K06525]
- vcam1b (111668199): vascular cell adhesion molecule 1 [K06527]
- itga7 (111670186): integrin alpha-7 isoform X1 [K06583]
- itga8 (111652779): integrin alpha-8 [K06584]
- itga9 (111658968): integrin alpha-9 [K06585]
- itga10 (111652184): integrin alpha-10 [K06586]
- 111655057: integrin alpha 11 [K06587]
- itga11a (111670134): integrin alpha-11 [K06587]
- itgb5 (111654088): integrin beta-5 [K06588]
- itgb6 (111652554): integrin beta-6 [K06589]
- 111661038: nephronectin [K06824]
- npnta (111670414): nephronectin [K06824]
- fbn1 (111661147): fibrillin 1 [K06825]
- mtor (111656119): serine/threonine-protein kinase mTOR isoform X1 [K07203; EC 2.7.11.1]
- 111671871: Ras-related C3 botulinum toxin substrate 2 [K07860]
- rac3b (111664334): ras-related C3 botulinum toxin substrate 3 [K07861]
- col9a1c (111654545): collagen type IX alpha [K08131]
- col9a1b (111659000): collagen alpha-1(IX) chain [K08131]
- col9a1a (111665646): collagen type IX alpha [K08131]
- col9a3 (111671547): collagen alpha-3(IX) chain [K08131]
- col9a2 (111673336): collagen alpha-2(IX) chain isoform X1 [K08131]
- 111660040: G1/S-specific cyclin-D2 [K10151]
- ccndx (111660519): G1/S-specific cyclin-D2 [K10151]
- ccnd2a (111666072): G1/S-specific cyclin-D2 [K10151]
- ccnd3 (111660864): G1/S-specific cyclin-D3 [K10152]
- tgfb1a (111662255): transforming growth factor beta-1-like [K13375]
- thbs1b (111661462): thrombospondin 1 [K16857]
- thbs1a (111663195): thrombospondin 1 [K16857]
- pgfb (111663130): placenta growth factor [K16859]
- 111672600: placenta growth factor [K16859]
- fermt1 (111672508): kindlin 1 [K17082]
- 111650684: kindlin 2 [K17083]
- fermt2 (111651016): kindlin 2 [K17083]
- fermt3b (111655828): fermitin family homolog 3 [K17084]
- pdgfba (111673435): platelet-derived growth factor subunit B [K17386]
- col2a1a (111654994): collagen type II alpha [K19719]
- col2a1b (111670205): collagen type II alpha [K19719]
- nck2a (111654366): NCK adaptor protein 2 [K19862]
- fras1 (111660932): extracelluar matrix protein FRAS1 [K23379]
- 111657808: FRAS1-related extracelluar matrix protein 1/2 [K23380]
- frem2 (111662630): FRAS1-related extracelluar matrix protein 1/2 [K23380]
- frem1a (111667976): FRAS1-related extracelluar matrix protein 1/2 [K23380]
- frem1b (111671755): FRAS1-related extracelluar matrix protein 1/2 [K23380]
- flnba (111657325): filamin-B [K27392]
